XMP biosynthesis via de novo pathway in Gordonia polyisoprenivorans VH2

Class: Purine metabolism. Proteins placed by automatic annotation (unreviewed entries).

Sub-pathway: XMP from IMP
Step 1 of 1: IMP dehydrogenase (EC 1.1.1.205). Genes: guaB (GPOL_c16060, H6MTH1)
  IMP + NAD(+) + H2O = XMP + NADH + H(+) [RHEA:11708]
